Acetyl-CoA biosynthesis in Tepidibacillus fermentans

Class: Metabolic intermediate biosynthesis. Proteins placed by automatic annotation (unreviewed entries).

Sub-pathway: acetyl-CoA from acetate
Step 1 of 2: acetate kinase (EC 2.7.2.1). Genes: ackA (EDD72_102221, A0A4R3KKK5)
  acetate + ATP = acetyl phosphate + ADP [RHEA:11352]
